Organism: Bordetella genomosp. 13. Proteins placed by automatic annotation (unreviewed entries).

Sub-pathway: protein N(6)-(lipoyl)lysine from octanoyl-[acyl-carrier-protein]
Step 1 of 2: lipoyl(octanoyl) transferase (EC 2.3.1.181). Genes: lipB (CAL15_22885, A0A1W6ZKD5)
  octanoyl-[ACP] + L-lysyl-[protein] = N(6)-octanoyl-L-lysyl-[protein] + holo-[ACP] + H(+) [RHEA:17665]
Step 2 of 2: lipoyl synthase (EC 2.8.1.8). Genes: lipA (CAL15_22880, A0A1W6ZHR8)
  [[Fe-S] cluster scaffold protein carrying a second [4Fe-4S](2+) cluster] + N(6)-octanoyl-L-lysyl-[protein] + 2 oxidized [2Fe-2S]-[ferredoxin] + 2 S-adenosyl-L-methionine + 4 H(+) = [[Fe-S] cluster scaffold protein] + N(6)-[(R)-dihydrolipoyl]-L-lysyl-[protein] + 4 Fe(3+) + 2 hydrogen sulfide + 2 5'-deoxyadenosine + 2 L-methionine + 2 reduced [2Fe-2S]-[ferredoxin] [RHEA:16585]

Pathway: protein lipoylation via endogenous pathway (protein modification) in Bordetella genomosp. 13.
